XMP biosynthesis via de novo pathway in Brachybacterium phenoliresistens

Class: Purine metabolism. Proteins placed by automatic annotation (unreviewed entries).

Sub-pathway: XMP from IMP
Step 1 of 1: IMP dehydrogenase (EC 1.1.1.205). Genes: guaB (BF93_13780, Z9JV42)
  IMP + NAD(+) + H2O = XMP + NADH + H(+) [RHEA:11708]
